# Ribosome - Haliscomenobacter hydrossis
KEGG pathway hhy03010
Organism: Haliscomenobacter hydrossis (Prokaryotes > Bacteria > Bacteroidota > Haliscomenobacter)
Projected from a reference pathway through KEGG orthologs, so not all of it need apply to this organism.
Class: Genetic Information Processing > Translation

## Genes
Halhy_3337: RNA binding S1 domain protein [K02945]
Halhy_2730: ribosomal protein S2 [K02967]
Halhy_4748: ribosomal protein S3 [K02982]
Halhy_4767: ribosomal protein S4 [K02986]
Halhy_4759: ribosomal protein S5 [K02988]
Halhy_3311: 30S ribosomal protein S6 [K02990]
Halhy_4739: ribosomal protein S7 [K02992]
Halhy_4756: ribosomal protein S8 [K02994]
Halhy_2729: ribosomal protein S9 [K02996]
Halhy_4741: 30S ribosomal protein S10 [K02946]
Halhy_4766: 30S ribosomal protein S11 [K02948]
Halhy_4738: ribosomal protein S12 [K02950]
Halhy_4765: 30S ribosomal protein S13 [K02952]
Halhy_4755: 30S ribosomal protein S14 [K02954]
Halhy_5547: ribosomal protein S15 [K02956]
Halhy_3879: 30S ribosomal protein S16 [K02959]
Halhy_4751: 30S ribosomal protein S17 [K02961]
Halhy_3310: 30S ribosomal protein S18 [K02963]
Halhy_4746: ribosomal protein S19 [K02965]
Halhy_4275: 30S ribosomal protein S20 [K02968]
Halhy_2522: 30S ribosomal protein S21 [K02970]
Halhy_4571: ribosomal protein L1 [K02863]
Halhy_4745: ribosomal protein L2 [K02886]
Halhy_4742: 50S ribosomal protein L3 [K02906]
Halhy_4743: ribosomal protein L4/L1e [K02926]
Halhy_4754: ribosomal protein L5 [K02931]
Halhy_4757: ribosomal protein L6 [K02933]
Halhy_4573: 50S ribosomal protein L7/L12 [K02935]
Halhy_3309: 50S ribosomal protein L9 [K02939]
Halhy_4572: 50S ribosomal protein L10 [K02864]
Halhy_4570: ribosomal protein L11 [K02867]
Halhy_2728: ribosomal protein L13 [K02871]
Halhy_4752: ribosomal protein L14 [K02874]
Halhy_4761: ribosomal protein L15 [K02876]
Halhy_4749: 50S ribosomal protein L16 [K02878]
Halhy_4769: 50S ribosomal protein L17 [K02879]
Halhy_4758: ribosomal protein L18 [K02881]
Halhy_4731: 50S ribosomal protein L19 [K02884]
Halhy_5157: 50S ribosomal protein L20 [K02887]
Halhy_1511: 50S ribosomal protein L21 [K02888]
Halhy_4747: ribosomal protein L22 [K02890]
Halhy_4744: Ribosomal protein L25/L23 [K02892]
Halhy_4753: ribosomal protein L24 [K02895]
Halhy_4166: 50S ribosomal protein L25 [K02897]
Halhy_1510: 50S ribosomal protein L27 [K02899]
Halhy_4817: 50S ribosomal protein L28 [K02902]
Halhy_4750: ribosomal protein L29 [K02904]
Halhy_4760: ribosomal protein L30 [K02907]
Halhy_2417: 50S ribosomal protein L31 type B [K02909]
Halhy_4479: 50S ribosomal protein L32 [K02911]
Halhy_4816: 50S ribosomal protein L33 [K02913]
Halhy_4029: 50S ribosomal protein L34 [K02914]
Halhy_5158: 50S ribosomal protein L35 [K02916]
Halhy_R0017: 16S ribosomal RNA [K01977]
Halhy_R0026: 16S ribosomal RNA [K01977]
Halhy_R0014: 23S ribosomal RNA [K01980]
Halhy_R0029: 23S ribosomal RNA [K01980]
Halhy_R0013: 5S ribosomal RNA [K01985]
Halhy_R0030: 5S ribosomal RNA [K01985]
